One subsystem of SRR22360824_bin.21 (ParkinsonLab/Chicken_microbiome), a genome-scale metabolic model of Candidatus Gallimonas gallistercoris: 11 reactions and 9 genes.

- ATP + PRPP -> H+ + PPi + Phosphoribosyl-ATP in the cytosol. 1-(5-phospho-D-ribosyl)-ATP:diphosphate phospho-alpha-D-ribosyl-transferase (EC 2.4.2.17), encoded by k141_9748_1756_3150.
- H2O + Phosphoribosyl-ATP -> 2 H+ + PPi + Phosphoribosyl-AMP in the cytosol. Phosphoribosyl-ATP pyrophosphohydrolase (EC 3.6.1.31), encoded by k141_874_6137_6745.
- H2O + Phosphoribosyl-AMP <-> phosphoribosylformiminoaicar-phosphate in the cytosol. 1-(5-phospho-D-ribosyl)-AMP 1,6-hydrolase (EC 3.5.4.19), encoded by k141_22746_5784_6605.
- H+ + phosphoribosylformiminoaicar-phosphate <-> phosphoribulosylformimino-AICAR-phosphate in the cytosol. N-(5'-Phospho-D-ribosylformimino)-5-amino-1- (5''-phospho-D-ribosyl)-4-imidazolecarboxamide ketol-isomerase (EC 5.3.1.16), no gene assigned.
- 2 H+ + L-Glutamate + D-erythro-imidazol-glycerol-phosphate + AICAR <-> L-Glutamine + phosphoribulosylformimino-AICAR-phosphate in the cytosol. Imidazole-glycerol-3-phosphate synthase (EC 4.3.2.10), encoded by k141_9748_1756_3150.
- H2O + L-histidinol-phosphate -> Phosphate + L-Histidinol in the cytosol. L-Histidinol-phosphate phosphohydrolase (EC 3.1.3.15), encoded by k141_161865_3888_2506.
- H2O + 2 NAD + L-Histidinol -> 3 H+ + 2 NADH + L-Histidine in the cytosol. L-Histidinol:NAD+ oxidoreductase (EC 1.1.1.23), encoded by k141_874_2356_3501.
- NAD + L-Histidinol <-> H+ + NADH + L-Histidinal in the cytosol. L-Histidinol:NAD+ oxidoreductase (EC 1.1.1.23), encoded by k141_124554_836_24.
- H2O + NAD + L-Histidinal -> 2 H+ + NADH + L-Histidine in the cytosol. L-Histidinal:NAD+ oxidoreductase (EC 1.1.1.23), encoded by k141_40304_6482_5022.
- 2-Oxoglutarate + L-histidinol-phosphate <-> L-Glutamate + imidazole acetol-phosphate in the cytosol. 5-Amino-2-oxopentanoate:2-oxoglutarate aminotransferase (EC 2.6.1.9), encoded by k141_103908_24006_25310.
- D-erythro-imidazol-glycerol-phosphate -> H2O + imidazole acetol-phosphate in the cytosol. D-erythro-1-(Imidazol-4-yl)glycerol 3-phosphate hydro-lyase (EC 4.2.1.19), encoded by k141_94349_2175_967.

Subsystem: L-histidine biosynthesis